# OR4F6
Organism: Homo sapiens
Evidence: text mining, prediction, high-throughput screens or automatic expansion of pathway diagrams; not curated as such by hand
Identifier: Q8NGB9
Protein name: Olfactory receptor 4F6

Text-mined or predicted regulation:
- Transcription factors without a cited paper, each regulates transcription of OR4F6: CTCF, TFAP2C [PAZAR, DoRothEA confidence D]